L-histidine biosynthesis in Segniliparus rugosus ATCC BAA-974

Class: Amino-acid biosynthesis. Proteins placed by automatic annotation (unreviewed entries).

Sub-pathway: L-histidine from 5-phospho-alpha-D-ribose 1-diphosphate
Step 1 of 9: ATP phosphoribosyltransferase (EC 2.4.2.17). Genes: hisG (HMPREF9336_02550, E5XSS8)
  1-(5-phospho-beta-D-ribosyl)-ATP + diphosphate = 5-phospho-alpha-D-ribose 1-diphosphate + ATP [RHEA:18473]
Step 2 of 9: phosphoribosyl-ATP diphosphatase (EC 3.6.1.31). Genes: HMPREF9336_02549 (E5XSS7)
  1-(5-phospho-beta-D-ribosyl)-ATP + H2O = 1-(5-phospho-beta-D-ribosyl)-5'-AMP + diphosphate + H(+) [RHEA:22828]
Step 3 of 9: phosphoribosyl-AMP cyclohydrolase (EC 3.5.4.19); phosphoribosyl-ATP diphosphatase (EC 3.6.1.31). Genes: hisI (HMPREF9336_02043, E5XRC1)
  1-(5-phospho-beta-D-ribosyl)-5'-AMP + H2O = 1-(5-phospho-beta-D-ribosyl)-5-[(5-phospho-beta-D-ribosylamino)methylideneamino]imidazole-4-carboxamide [RHEA:20049]
  1-(5-phospho-beta-D-ribosyl)-ATP + H2O = 1-(5-phospho-beta-D-ribosyl)-5'-AMP + diphosphate + H(+) [RHEA:22828]
Step 4 of 9: 1-(5-phosphoribosyl)-5-[(5-phosphoribosylamino)methylideneamino]imidazole-4-carboxamide isomerase (EC 5.3.1.16). Genes: hisA (HMPREF9336_02041, E5XRB9)
  1-(5-phospho-beta-D-ribosyl)-5-[(5-phospho-beta-D-ribosylamino)methylideneamino]imidazole-4-carboxamide = 5-[(5-phospho-1-deoxy-D-ribulos-1-ylimino)methylamino]-1-(5-phospho-beta-D-ribosyl)imidazole-4-carboxamide [RHEA:15469]
Step 5 of 9: imidazole glycerol-phosphate synthase (EC 4.3.2.10). Genes: hisF (HMPREF9336_02042, E5XRC0)
  5-[(5-phospho-1-deoxy-D-ribulos-1-ylimino)methylamino]-1-(5-phospho-beta-D-ribosyl)imidazole-4-carboxamide + L-glutamine = D-erythro-1-(imidazol-4-yl)glycerol 3-phosphate + 5-amino-1-(5-phospho-beta-D-ribosyl)imidazole-4-carboxamide + L-glutamate + H(+) [RHEA:24793]
Step 5 of 9: imidazole glycerol-phosphate synthase (EC 4.3.2.10); glutaminase (EC 3.5.1.2). Genes: HMPREF9336_02594 (E5XSX2)
  5-[(5-phospho-1-deoxy-D-ribulos-1-ylimino)methylamino]-1-(5-phospho-beta-D-ribosyl)imidazole-4-carboxamide + L-glutamine = D-erythro-1-(imidazol-4-yl)glycerol 3-phosphate + 5-amino-1-(5-phospho-beta-D-ribosyl)imidazole-4-carboxamide + L-glutamate + H(+) [RHEA:24793]
  L-glutamine + H2O = L-glutamate + NH4(+) [RHEA:15889]
Step 6 of 9: imidazoleglycerol-phosphate dehydratase (EC 4.2.1.19). Genes: hisB (HMPREF9336_02593, E5XSX1)
  D-erythro-1-(imidazol-4-yl)glycerol 3-phosphate = 3-(imidazol-4-yl)-2-oxopropyl phosphate + H2O [RHEA:11040]
Step 7 of 9: histidinol-phosphate transaminase (EC 2.6.1.9). Genes: hisC (HMPREF9336_02592, E5XSX0)
  L-histidinol phosphate + 2-oxoglutarate = 3-(imidazol-4-yl)-2-oxopropyl phosphate + L-glutamate [RHEA:23744]
Step 8 of 9: histidinol-phosphatase (EC 3.1.3.15). Genes: HMPREF9336_01220 (E5XNZ9)
  L-histidinol phosphate + H2O = L-histidinol + phosphate [RHEA:14465]
Step 9 of 9: histidinol dehydrogenase (EC 1.1.1.23). Genes: hisD (HMPREF9336_02591, E5XSW9)
  L-histidinol + 2 NAD(+) + H2O = L-histidine + 2 NADH + 3 H(+) [RHEA:20641]
